Fatty Acid Degradation in Streptomyces yerevanensis NRRL B 16943
Subsystem of EMBL GEMs Streptomyces yerevanensis NRRL B 16943, a genome-scale metabolic model of Streptomyces yerevanensis NRRL B 16943. It holds 3 reactions and 9 genes.
The model file names no subsystems; reactions are grouped by the subsystem or pathway that their identifiers have in BiGG, VMH, KEGG or MetaCyc, so a group may be only a fragment of its pathway.

- Crotonoyl-CoA + H+ + NADH -> Butanoyl-CoA + NAD+ in the cytosol. Acyl-CoA dehydrogenase (butanoyl-CoA) (EC 1.3.99.2), encoded by WP_033318265.1 or WP_033322842.1 or WP_033326641.1.
- H+ + Trans-Hex-2-enoyl-CoA + NADH -> Hexanoyl-CoA (n-C6:0CoA) + NAD+ in the cytosol. Acyl-CoA dehydrogenase (hexanoyl-CoA) (EC 1.3.1.44), encoded by WP_033326641.1.
- ATP + CoA + Tetradecanoate (n-C14:0) -> AMP + Diphosphate + Tetradecanoyl-CoA (n-C14:0CoA) in the cytosol. Fatty acid  CoA ligase  tetradecanoate, encoded by WP_033319022.1 or WP_033324654.1 or WP_033326020.1 or WP_033328123.1 or WP_051745536.1 or WP_078491920.1.